Terpenoid backbone biosynthesis - Agrobacterium rubi
KEGG pathway arui00900
Organism: Agrobacterium rubi (Prokaryotes > Bacteria > Alphaproteobacteria > Agrobacterium)
Genes are placed on KEGG's reference pathway by orthology. The organism may not use every step.
Class: Metabolism > Metabolism of terpenoids and polyketides

Terpenoids, also known as isoprenoids, are a large class of natural products consisting of isoprene (C5) units. There are two biosynthetic pathways, the mevalonate pathway and the non-mevalonate pathway or the MEP/DOXP pathway, for the terpenoid building blocks: isopentenyl diphosphate (IPP) and dimethylallyl diphosphate (DMAPP). The action of prenyltransferases then generates higher-order building blocks: geranyl diphosphate (GPP), farsenyl diphosphate (FPP), and geranylgeranyl diphosphate (GGPP), which are the precursors of monoterpenoids (C10), sesquiterpenoids (C15), and diterpenoids (C20), respectively. Condensation of these building blocks gives rise to the precursors of sterols (C30) and carotenoids (C40). The MEP/DOXP pathway is absent in higher animals and fungi, but in green plants the MEP/DOXP and mevalonate pathways co-exist in separate cellular compartments. The MEP/DOXP pathway, operating in the plastids, is responsible for the formation of essential oil monoterpenes and linalyl acetate, some sesquiterpenes, diterpenes, and carotenoids and phytol. The mevalonate pathway, operating in the cytosol, gives rise to triterpenes, sterols, and most sesquiterpenes.

C5 isoprenoid biosynthesis, non-mevalonate pathway (module M00096, partly present)
1) D-Glyceraldehyde 3-phosphate + Pyruvate <=> 1-Deoxy-D-xylulose 5-phosphate. Pyruvate + D-Glyceraldehyde 3-phosphate <=> 1-Deoxy-D-xylulose 5-phosphate + CO2 (R05636, EC 2.2.1.7). Catalysed by 1-deoxy-D-xylulose-5-phosphate synthase: dxs (G6M88_10855).
2) 1-Deoxy-D-xylulose 5-phosphate => 2-C-Methyl-D-erythritol 4-phosphate. 2-C-Methyl-D-erythritol 4-phosphate + NADP+ <=> 1-Deoxy-D-xylulose 5-phosphate + NADPH + H+ (R05688, EC 1.1.1.267). Catalysed by 1-deoxy-D-xylulose-5-phosphate reductoisomerase: G6M88_06500.
3) 2-C-Methyl-D-erythritol 4-phosphate => 4-(Cytidine 5'-diphospho)-2-C-methyl-D-erythritol. 2-C-Methyl-D-erythritol 4-phosphate + CTP <=> 4-(Cytidine 5'-diphospho)-2-C-methyl-D-erythritol + Diphosphate (R05633, EC 2.7.7.60). Catalysed by 2-C-methyl-D-erythritol 4-phosphate cytidylyltransferase / 2-C-methyl-D-erythritol 2,4-cyclodiphosphate synthase: G6M88_00870.
4) 4-(Cytidine 5'-diphospho)-2-C-methyl-D-erythritol => 2-Phospho-4-(cytidine 5'-diphospho)-2-C-methyl-D-erythritol. 4-(Cytidine 5'-diphospho)-2-C-methyl-D-erythritol + ATP <=> 2-Phospho-4-(cytidine 5'-diphospho)-2-C-methyl-D-erythritol + ADP (R05634, EC 2.7.1.148). Catalysed by 4-diphosphocytidyl-2-C-methyl-D-erythritol kinase: G6M88_10675.
5) 2-Phospho-4-(cytidine 5'-diphospho)-2-C-methyl-D-erythritol => 2-C-Methyl-D-erythritol 2,4-cyclodiphosphate. 2-Phospho-4-(cytidine 5'-diphospho)-2-C-methyl-D-erythritol <=> 2-C-Methyl-D-erythritol 2,4-cyclodiphosphate + CMP (R05637, EC 4.6.1.12). Catalysed by 2-C-methyl-D-erythritol 4-phosphate cytidylyltransferase / 2-C-methyl-D-erythritol 2,4-cyclodiphosphate synthase: G6M88_00870.
6) 2-C-Methyl-D-erythritol 2,4-cyclodiphosphate => 1-Hydroxy-2-methyl-2-butenyl 4-diphosphate. 2-C-Methyl-D-erythritol 2,4-cyclodiphosphate + 2 Reduced ferredoxin <=> 1-Hydroxy-2-methyl-2-butenyl 4-diphosphate + H2O + 2 Oxidized ferredoxin (R08689, EC 1.17.7.1). Catalysed by (E)-4-hydroxy-3-methylbut-2-enyl-diphosphate synthase: ispG (G6M88_06950). Alternatively: 1-Hydroxy-2-methyl-2-butenyl 4-diphosphate + H2O + Oxidized flavodoxin <=> 2-C-Methyl-D-erythritol 2,4-cyclodiphosphate + Reduced flavodoxin (R10859, EC 1.17.7.3). Catalysed by (E)-4-hydroxy-3-methylbut-2-enyl-diphosphate synthase: ispG.
7) 1-Hydroxy-2-methyl-2-butenyl 4-diphosphate => Isopentenyl diphosphate. 1-Hydroxy-2-methyl-2-butenyl 4-diphosphate + 2 Reduced ferredoxin + 2 H+ <=> Isopentenyl diphosphate + 2 Oxidized ferredoxin + H2O (R05884, EC 1.17.7.4). Catalysed by 4-hydroxy-3-methylbut-2-en-1-yl diphosphate reductase: ispH (G6M88_11005).
8) Isopentenyl diphosphate <=> Dimethylallyl diphosphate. Reaction R01123. No gene is listed for this step.

C10-C20 isoprenoid biosynthesis, bacteria (module M00364, partly present)
1) Dimethylallyl diphosphate + Isopentenyl diphosphate => Geranyl diphosphate. Dimethylallyl diphosphate + Isopentenyl diphosphate <=> Diphosphate + Geranyl diphosphate (R01658, EC 2.5.1.1). Catalysed by farnesyl diphosphate synthase: G6M88_06935.
2) Geranyl diphosphate + Isopentenyl diphosphate => trans,trans-Farnesyl diphosphate. Geranyl diphosphate + Isopentenyl diphosphate <=> Diphosphate + trans,trans-Farnesyl diphosphate (R02003, EC 2.5.1.10). Catalysed by farnesyl diphosphate synthase: G6M88_06935.
3) trans,trans-Farnesyl diphosphate + Isopentenyl diphosphate => Geranylgeranyl diphosphate. Reaction R02061. No gene is listed for this step.

Further reactions
- Acetyl-CoA <=> Acetoacetyl-CoA. 2 Acetyl-CoA <=> CoA + Acetoacetyl-CoA (R00238, EC 2.3.1.9). Catalysed by acetyl-CoA C-acetyltransferase: G6M88_06860, G6M88_09690.
- trans-Anhydromevalonate 5-phosphate => Isopentenyl phosphate. trans-Anhydromevalonate 5-phosphate <=> Isopentenyl phosphate + CO2 (R12895, EC 4.1.1.126). Catalysed by flavin prenyltransferase: G6M88_15160.
- 1-Hydroxy-2-methyl-2-butenyl 4-diphosphate => Dimethylallyl diphosphate. Dimethylallyl diphosphate + 2 Oxidized ferredoxin + H2O <=> 1-Hydroxy-2-methyl-2-butenyl 4-diphosphate + 2 Reduced ferredoxin + 2 H+ (R08210, EC 1.17.7.4). Catalysed by 4-hydroxy-3-methylbut-2-en-1-yl diphosphate reductase: ispH.
- trans,trans-Farnesyl diphosphate => di-trans,poly-cis-Undecaprenyl diphosphate. trans,trans-Farnesyl diphosphate + 8 Isopentenyl diphosphate <=> di-trans,poly-cis-Undecaprenyl diphosphate + 8 Diphosphate (R06447, EC 2.5.1.31). Catalysed by undecaprenyl diphosphate synthase: G6M88_00270.
- trans,trans-Farnesyl diphosphate => all-trans-Octaprenyl diphosphate. trans,trans-Farnesyl diphosphate + 5 Isopentenyl diphosphate <=> all-trans-Octaprenyl diphosphate + 5 Diphosphate (R09248, EC 2.5.1.90). Catalysed by octaprenyl-diphosphate synthase: G6M88_10685.

Compounds on the reference map, across all species
Pyruvate; Acetyl-CoA; D-Glyceraldehyde 3-phosphate; Isopentenyl diphosphate; Dimethylallyl diphosphate; Acetoacetyl-CoA; Geranyl diphosphate; Geranylgeranyl diphosphate; (S)-3-Hydroxy-3-methylglutaryl-CoA; (R)-Mevalonate; trans,trans-Farnesyl diphosphate; (R)-5-Phosphomevalonate; (2E,6E)-Farnesol; (R)-5-Diphosphomevalonate; all-trans-Hexaprenyl diphosphate; cis-1,4-Polyisoprene; 2-trans,6-trans-Farnesal; all-trans-Nonaprenyl diphosphate; all-trans-Octaprenyl diphosphate; all-trans-Heptaprenyl diphosphate; Protein C-terminal S-farnesyl-L-cysteine; di-trans,poly-cis-Undecaprenyl diphosphate; Protein C-terminal S-farnesyl-L-cysteine methyl ester; Phytyl diphosphate; ditrans,polycis-Polyprenyl diphosphate; Polyprenol; 2-C-Methyl-D-erythritol 4-phosphate; 4-(Cytidine 5'-diphospho)-2-C-methyl-D-erythritol; 2-Phospho-4-(cytidine 5'-diphospho)-2-C-methyl-D-erythritol; 1-Deoxy-D-xylulose 5-phosphate; 2-C-Methyl-D-erythritol 2,4-cyclodiphosphate; 1-Hydroxy-2-methyl-2-butenyl 4-diphosphate; Isoprene; 2-cis,6-trans-Farnesyl diphosphate; all-trans-Decaprenyl diphosphate; trans,octacis-Decaprenyl diphosphate; Farnesylcysteine; 2-cis,6-cis-Farnesyl diphosphate; tritrans,heptacis-Undecaprenyl diphosphate; trans,polycis-Polyprenyl diphosphate; S-Farnesyl protein; trans,trans-Farnesyl phosphate; Isopentenyl phosphate; (R)-Mevalonate 3-phosphate; (R)-Mevalonate 3,5-bisphosphate; trans-Anhydromevalonate 5-phosphate

Related pathways
- Glycolysis / Gluconeogenesis; Ubiquinone and other terpenoid-quinone biosynthesis; Cysteine and methionine metabolism; Carotenoid biosynthesis
